Transport, Inner Membrane in Leucobacter sp. (part 1 of 2)
Subsystem of Leucobacter sp. isolate H4 (Dengtongchu/Genome-metabolic-model), a genome-scale metabolic model of Leucobacter sp.. It holds 175 reactions and 118 genes.
The model file names no subsystems; reactions are grouped by the subsystem or pathway that their identifiers have in BiGG, VMH, KEGG or MetaCyc, so a group may be only a fragment of its pathway.

1. 1,2 diacylglycerol transport via flipping (periplasm to cytoplasm, n-C12:0) (12DGR120tipp)
   1,2-Diacyl-sn-glycerol (didodecanoyl, n-C12:0) [periplasm] => 1,2-Diacyl-sn-glycerol (didodecanoyl, n-C12:0) [cytosol]

2. 1,2 diacylglycerol transport via flipping (periplasm to cytoplasm, n-C14:0) (12DGR140tipp)
   1,2-Diacyl-sn-glycerol (ditetradecanoyl, n-C14:0) [periplasm] => 1,2-Diacyl-sn-glycerol (ditetradecanoyl, n-C14:0) [cytosol]

3. 1,2 diacylglycerol transport via flipping (periplasm to cytoplasm, n-C14:1) (12DGR141tipp)
   1,2-Diacyl-sn-glycerol (ditetradec-7-enoyl, n-C14:1) [periplasm] => 1,2-Diacyl-sn-glycerol (ditetradec-7-enoyl, n-C14:1) [cytosol]

4. 1,2 diacylglycerol transport via flipping (periplasm to cytoplasm, n-C16:0) (12DGR160tipp)
   1,2-Diacyl-sn-glycerol (dihexadecanoyl, n-C16:0) [periplasm] => 1,2-Diacyl-sn-glycerol (dihexadecanoyl, n-C16:0) [cytosol]

5. 1,2 diacylglycerol transport via flipping (periplasm to cytoplasm, n-C16:1) (12DGR161tipp)
   1,2-Diacyl-sn-glycerol (dihexadec-9-enoyl, n-C16:1) [periplasm] => 1,2-Diacyl-sn-glycerol (dihexadec-9-enoyl, n-C16:1) [cytosol]

6. 1,2 diacylglycerol transport via flipping (periplasm to cytoplasm, n-C18:0) (12DGR180tipp)
   1,2-Diacyl-sn-glycerol (dioctadecanoyl, n-C18:0) [periplasm] => 1,2-Diacyl-sn-glycerol (dioctadecanoyl, n-C18:0) [cytosol]

7. 1,2 diacylglycerol transport via flipping (periplasm to cytoplasm, n-C18:1) (12DGR181tipp)
   1,2-Diacyl-sn-glycerol (dioctadec-11-enoyl, n-C18:1) [periplasm] => 1,2-Diacyl-sn-glycerol (dioctadec-11-enoyl, n-C18:1) [cytosol]

8. 2 5 diketo D gluconate transport via proton symport  reversible  periplasm (25DKGLCNt2rpp)
   2,5-diketo-D-gluconate [periplasm] + H+ [periplasm] => 2,5-diketo-D-gluconate [cytosol] + H+ [cytosol]

9. 2-Acyl-sn-glycero-3-phosphoethanolamine (n-C12:0) transporter via facilitated diffusion (periplasm) (2AGPE120tipp)
   2-Acyl-sn-glycero-3-phosphoethanolamine (n-C12:0) [periplasm] => 2-Acyl-sn-glycero-3-phosphoethanolamine (n-C12:0) [cytosol]

10. 2-Acyl-sn-glycero-3-phosphoethanolamine (n-C14:1) transporter via facilitated diffusion (periplasm) (2AGPE141tipp)
   2-Acyl-sn-glycero-3-phosphoethanolamine (n-C14:1) [periplasm] => 2-Acyl-sn-glycero-3-phosphoethanolamine (n-C14:1) [cytosol]

11. 2-Acyl-sn-glycero-3-phosphoethanolamine (n-C16:1) transporter via facilitated diffusion (periplasm) (2AGPE161tipp)
   2-Acyl-sn-glycero-3-phosphoethanolamine (n-C16:1) [periplasm] => 2-Acyl-sn-glycero-3-phosphoethanolamine (n-C16:1) [cytosol]

12. 2-Acyl-sn-glycero-3-phosphoglycerol (n-C12:0) transporter via facilitated diffusion (periplasm) (2AGPG120tipp)
   2-Acyl-sn-glycero-3-phosphoglycerol (n-C12:0) [periplasm] => 2-Acyl-sn-glycero-3-phosphoglycerol (n-C12:0) [cytosol]

13. 2-Acyl-sn-glycero-3-phosphoglycerol (n-C14:0) transporter via facilitated diffusion (periplasm) (2AGPG140tipp)
   2-Acyl-sn-glycero-3-phosphoglycerol (n-C14:0) [periplasm] => 2-Acyl-sn-glycero-3-phosphoglycerol (n-C14:0) [cytosol]

14. 2-Acyl-sn-glycero-3-phosphoglycerol (n-C14:1) transporter via facilitated diffusion (periplasm) (2AGPG141tipp)
   2-Acyl-sn-glycero-3-phosphoglycerol (n-C14:1) [periplasm] => 2-Acyl-sn-glycero-3-phosphoglycerol (n-C14:1) [cytosol]

15. 2-Acyl-sn-glycero-3-phosphoglycerol (n-C16:0) transporter via facilitated diffusion (periplasm) (2AGPG160tipp)
   2-Acyl-sn-glycero-3-phosphoglycerol (n-C16:0) [periplasm] => 2-Acyl-sn-glycero-3-phosphoglycerol (n-C16:0) [cytosol]

16. 2-Acyl-sn-glycero-3-phosphoglycerol (n-C16:1) transporter via facilitated diffusion (periplasm) (2AGPG161tipp)
   2-Acyl-sn-glycero-3-phosphoglycerol (n-C16:1) [periplasm] => 2-Acyl-sn-glycero-3-phosphoglycerol (n-C16:1) [cytosol]

17. 2-Acyl-sn-glycero-3-phosphoglycerol (n-C18:0) transporter via facilitated diffusion (periplasm) (2AGPG180tipp)
   2-Acyl-sn-glycero-3-phosphoglycerol (n-C18:0) [periplasm] => 2-Acyl-sn-glycero-3-phosphoglycerol (n-C18:0) [cytosol]

18. 2-Acyl-sn-glycero-3-phosphoglycerol (n-C18:1) transporter via facilitated diffusion (periplasm) (2AGPG181tipp)
   2-Acyl-sn-glycero-3-phosphoglycerol (n-C18:1) [periplasm] => 2-Acyl-sn-glycero-3-phosphoglycerol (n-C18:1) [cytosol]

19. 2 ketogluconate transporter (2DHGLCNkt_tpp)
   2-Dehydro-D-gluconate [periplasm] + H+ [periplasm] => 2-Dehydro-D-gluconate [cytosol] + H+ [cytosol]

20. Adenine transport via proton symport (reversible) (periplasm) (ADEt2rpp)
   Adenine [periplasm] + H+ [periplasm] => Adenine [cytosol] + H+ [cytosol]
   Genes: XPP26477_1

21. AEP transport via ABC system periplasm (AEPabcpp)
   2-Aminoethylphosphonate [periplasm] + ATP [cytosol] + H2O [cytosol] => 2-Aminoethylphosphonate [cytosol] + ADP [cytosol] + H+ [cytosol] + Phosphate [cytosol]
   Genes: XPP26807_1 and XPP27673_1

22. D-alanyl-D-alanine (DalaDala) transport via ABC system (periplasm) (ALAALAabcpp)
   D-Alanyl-D-alanine [periplasm] + ATP [cytosol] + H2O [cytosol] => ADP [cytosol] + D-Alanyl-D-alanine [cytosol] + H+ [cytosol] + Phosphate [cytosol]
   Genes: (XPP25893_1 and XPP27070_1) or (XPP25893_1 and XPP27069_1 and XPP27070_1) or (XPP26266_1 and XPP27068_1 and XPP27070_1) or (XPP27069_1 and XPP27070_1 and XPP27071_1) or (XPP25893_1 and XPP26266_1 and XPP27069_1 and XPP27657_1) or (XPP26266_1 and XPP27068_1 and XPP27070_1 and XPP27656_1) or (XPP25893_1 and XPP26266_1 and XPP27069_1 and XPP27655_1 and XPP27657_1)

23. L-alanine transport via ABC system (periplasm) (ALAabcpp)
   L-Alanine [periplasm] + ATP [cytosol] + H2O [cytosol] => ADP [cytosol] + L-Alanine [cytosol] + H+ [cytosol] + Phosphate [cytosol]
   Genes: (XPP26414_1 and XPP27127_1) or (XPP27127_1 and XPP27259_1) or (XPP26414_1 and XPP27126_1 and XPP27127_1) or (XPP26414_1 and XPP27127_1 and XPP27279_1) or (XPP27127_1 and XPP27259_1 and XPP27279_1) or (XPP26239_1 and XPP26240_1 and XPP26241_1 and XPP26242_1 and XPP26243_1) or (XPP26240_1 and XPP26814_1 and XPP26815_1 and XPP27127_1 and XPP27281_1)

24. D-allose transport via ABC system (periplasm) (ALLabcpp)
   D-Allose [periplasm] + ATP [cytosol] + H2O [cytosol] => ADP [cytosol] + D-Allose [cytosol] + H+ [cytosol] + Phosphate [cytosol]
   Genes: XPP27536_1

25. L-arabinose transport via ABC system (periplasm) (ARBabcpp), EC 3.6.3.17
   L-Arabinose [periplasm] + ATP [cytosol] + H2O [cytosol] => ADP [cytosol] + L-Arabinose [cytosol] + H+ [cytosol] + Phosphate [cytosol]
   Genes: (XPP26748_1 and XPP27091_1) or (XPP26890_1 and XPP27091_1) or (XPP26961_1 and XPP27536_1) or (XPP27091_1 and XPP27536_1)

26. Arsenite transporter via sodium antiport (periplasm) (ASO3t4pp)
   Arsenite [cytosol] + Sodium [periplasm] => Arsenite [periplasm] + Sodium [cytosol]
   Genes: XPP25977_1

27. L-aspartate transport via ABC system (periplasm) (ASPabcpp), EC 3.6.3.21
   L-Aspartate [periplasm] + ATP [cytosol] + H2O [cytosol] => ADP [cytosol] + L-Aspartate [cytosol] + H+ [cytosol] + Phosphate [cytosol]
   Genes: XPP27310_1

28. Bicarbonate transport via ABC system (periplasm) (BCT1_syn)
   ATP [cytosol] + H2O [cytosol] + Bicarbonate [periplasm] => ADP [cytosol] + H+ [cytosol] + Bicarbonate [cytosol] + Phosphate [cytosol]
   Genes: XPP27149_1 and XPP27322_1 and XPP27570_1

29. Biliverdin transport via diffusion  periplasm to cytoplasm (BILIVERDtpp)
   Biliverdin cytosol [periplasm] <=> Biliverdin cytosol [cytosol]

30. Butanesulfonate transport via ABC system (periplasm) (BUTSO3abcpp)
   ATP [cytosol] + Butanesulfonate [periplasm] + H2O [cytosol] => ADP [cytosol] + Butanesulfonate [cytosol] + H+ [cytosol] + Phosphate [cytosol]
   Genes: XPP25494_1 or XPP26931_1 or XPP27146_1 or XPP27323_1 or (XPP25853_1 and XPP26931_1) or (XPP26872_1 and XPP27146_1) or (XPP26872_1 and XPP27325_1) or (XPP26929_1 and XPP26931_1) or (XPP26931_1 and XPP27549_1) or (XPP25853_1 and XPP26930_1 and XPP26931_1) or (XPP26872_1 and XPP27076_1 and XPP27146_1)

31. Benzoate transport in via proton symport (periplasm) (BZt1pp)
   Benzoate [periplasm] + H+ [periplasm] => Benzoate [cytosol] + H+ [cytosol]
   Genes: XPP26604_1

32. Cadmium (Cd+2) transport out via proton antiport (periplasm) (CD2t4pp)
   Cadmium [cytosol] + H+ [periplasm] + Potassium [periplasm] => Cadmium [periplasm] + H+ [cytosol] + Potassium [cytosol]
   Genes: XPP26932_1 or XPP27512_1

33. L-Cysteinylglycine (Cys-Gly) transport via ABC system (periplasm) (CGLYabcpp)
   ATP [cytosol] + Cys Gly [periplasm] + H2O [cytosol] => ADP [cytosol] + Cys Gly [cytosol] + H+ [cytosol] + Phosphate [cytosol]
   Genes: (XPP25893_1 and XPP27070_1) or (XPP25893_1 and XPP27069_1 and XPP27070_1) or (XPP27069_1 and XPP27070_1 and XPP27071_1) or (XPP25893_1 and XPP26266_1 and XPP27069_1 and XPP27657_1) or (XPP25893_1 and XPP26266_1 and XPP27069_1 and XPP27655_1 and XPP27657_1)

34. Chloramphenicol transport via diffusion  periplasm to cytosol (CMt2ppi)
   Chloramphenicol [periplasm] => Chloramphenicol [cytosol]

35. CO2 transporter via diffusion (periplasm) (CO2tpp)
   CO2 [periplasm] <=> CO2 [cytosol]
   Genes: none (spontaneous)

36. Cobalt transport out via proton antiporter (periplasm) (COBALTt4pp)
   Co2+ [cytosol] + H+ [periplasm] + Potassium [periplasm] => Co2+ [periplasm] + H+ [cytosol] + Potassium [cytosol]
   Genes: XPP26932_1 or XPP27512_1

37. L-carnitine transport via ABC system (periplasm) (CRNabcpp)
   ATP [cytosol] + L-Carnitine [periplasm] + H2O [cytosol] => ADP [cytosol] + L-Carnitine [cytosol] + H+ [cytosol] + Phosphate [cytosol]
   Genes: XPP25883_1

38. Cretinine transport via proton symport  reversible  periplasm (CRTNtpp)
   Creatinine [periplasm] + H+ [periplasm] => Creatinine [cytosol] + H+ [cytosol]

39. Crotonobetaine transport via ABC system (periplasm) (CTBTabcpp)
   ATP [cytosol] + Crotonobetaine [periplasm] + H2O [cytosol] => ADP [cytosol] + Crotonobetaine [cytosol] + H+ [cytosol] + Phosphate [cytosol]
   Genes: XPP25883_1

40. Cronobetaine outward transport (H+ antiport) (CTBTt2rpp)
   Crotonobetaine [periplasm] + H+ [periplasm] <=> Crotonobetaine [cytosol] + H+ [cytosol]

41. Copper transport via ABC system (periplasm) (CUabcpp), EC 3.6.3.4
   ATP [cytosol] + Copper [periplasm] + H2O [cytosol] => ADP [cytosol] + Copper [cytosol] + H+ [cytosol] + Phosphate [cytosol]
   Genes: XPP26922_1 and XPP26924_1

42. Cyanate transport via proton symport  periplasm (CYANt2pp)
   Hydrogen cyanide [periplasm] + H+ [periplasm] => Hydrogen cyanide [cytosol] + H+ [cytosol]
   Genes: XPP27396_1

43. D-alanine transport via ABC peptide transporter (DALAabcpp)
   D-Alanine [periplasm] + ATP [cytosol] + H2O [cytosol] => ADP [cytosol] + D-Alanine [cytosol] + H+ [cytosol] + Phosphate [cytosol]
   Genes: XPP26816_1 and XPP27126_1 and XPP27127_1 and XPP27279_1

44. Ethanolamine transport in via proton symport (ETHAt2pp)
   Ethanolamine [periplasm] + H+ [periplasm] => Ethanolamine [cytosol] + H+ [cytosol]
   Genes: XPP26151_1

45. Ethanesulfonate transport via ABC system (periplasm) (ETHSO3abcpp)
   ATP [cytosol] + Ethanesulfonate [periplasm] + H2O [cytosol] => ADP [cytosol] + Ethanesulfonate [cytosol] + H+ [cytosol] + Phosphate [cytosol]
   Genes: XPP25494_1 or XPP26931_1 or XPP27323_1 or (XPP25853_1 and XPP26931_1) or (XPP26929_1 and XPP26931_1) or (XPP26931_1 and XPP27549_1) or (XPP25853_1 and XPP26930_1 and XPP26931_1)

46. Fatty-acid--CoA ligase (pentanoate / valerate transport via vectoral Co-A coupling) (FACOAL50t2pp)
   ATP [cytosol] + CoA [cytosol] + H+ [periplasm] + Pentanoate [periplasm] => AMP [cytosol] + H+ [cytosol] + Diphosphate [cytosol] + Pentanoyl-CoA [cytosol]
   Genes: XPP26030_1

47. FAD transporter, periplasm (FADt)
   FAD [cytosol] => FAD [periplasm]
   Genes: XPP27183_1

48. Iron (III) transport via ABC system (GTP) (periplasm) (FE3Gabcpp)
   Iron (Fe3+) [periplasm] + GTP [cytosol] + H2O [cytosol] => Iron (Fe3+) [cytosol] + GDP [cytosol] + H+ [cytosol] + Phosphate [cytosol]
   Genes: XPP25778_1

49. Enterochelin transport2 via ABC system periplasm (FEENTER2tpp)
   ATP [cytosol] + Enterochelin [cytosol] + H2O [cytosol] => ADP [cytosol] + Enterochelin [periplasm] + H+ [cytosol] + Phosphate [cytosol]
   Genes: XPP27613_1

50. Enterochelin transport (secretion) (FEENTERtpp)
   Enterochelin [cytosol] + H+ [periplasm] => Enterochelin [periplasm] + H+ [cytosol]
   Genes: XPP25652_1 or XPP26072_1

51. FMN transporter, periplasm (FMNt)
   FMN C17H19N4O9P [cytosol] => FMN C17H19N4O9P [periplasm]
   Genes: XPP27183_1

52. Formamide transport (FOAMtrpp)
   Formamide [cytosol] <=> Formamide [periplasm]

53. Sn-glycerol-3-phosphocholine transport via ABC system (periplasm) (G3PCabcpp)
   ATP [cytosol] + Sn-Glycero-3-phosphocholine [periplasm] + H2O [cytosol] => ADP [cytosol] + Sn-Glycero-3-phosphocholine [cytosol] + H+ [cytosol] + Phosphate [cytosol]
   Genes: XPP26809_1

54. Sn-glycerol-3-phosphoethanolamine transport via ABC system (periplasm) (G3PEabcpp)
   ATP [cytosol] + Sn-Glycero-3-phosphoethanolamine [periplasm] + H2O [cytosol] => ADP [cytosol] + Sn-Glycero-3-phosphoethanolamine [cytosol] + H+ [cytosol] + Phosphate [cytosol]
   Genes: XPP26809_1

55. Sn-glycerol-3-phosphoglycerol transport via ABC system (periplasm) (G3PGabcpp)
   ATP [cytosol] + Glycerophosphoglycerol [periplasm] + H2O [cytosol] => ADP [cytosol] + Glycerophosphoglycerol [cytosol] + H+ [cytosol] + Phosphate [cytosol]
   Genes: XPP26809_1

56. Sn-glycerol-3-phosphoethanolamine transport via ABC system (periplasm) (G3PIabcpp)
   ATP [cytosol] + Sn-Glycero-3-phospho-1-inositol [periplasm] + H2O [cytosol] => ADP [cytosol] + Sn-Glycero-3-phospho-1-inositol [cytosol] + H+ [cytosol] + Phosphate [cytosol]
   Genes: XPP26809_1

57. Sn-glycerol-3-phosphoserine transport via ABC system (periplasm) (G3PSabcpp)
   ATP [cytosol] + Glycerophosphoserine [periplasm] + H2O [cytosol] => ADP [cytosol] + Glycerophosphoserine [cytosol] + H+ [cytosol] + Phosphate [cytosol]
   Genes: XPP26809_1

58. L-galactonate transport via proton symport (periplasm) (GALCTNLt2pp)
   L-Galactonate [periplasm] + H+ [periplasm] => L-Galactonate [cytosol] + H+ [cytosol]
   Genes: XPP26543_1

59. D-galactarte transport via proton symport, reversible (periplasm) (GALCTt2rpp)
   D-Galactarate [periplasm] + H+ [periplasm] => D-Galactarate [cytosol] + H+ [cytosol]
   Genes: XPP26543_1

60. D-galactose transport via ABC system (periplasm) (GALabcpp), EC 3.6.3.17
   ATP [cytosol] + D-Galactose [periplasm] + H2O [cytosol] => ADP [cytosol] + D-Galactose [cytosol] + H+ [cytosol] + Phosphate [cytosol]
   Genes: XPP26121_1 or XPP26890_1 or XPP27391_1 or XPP27535_1 or (XPP27391_1 and XPP27535_1)

61. D-galactose transport in via proton symport (periplasm) (GALt2pp)
   D-Galactose [periplasm] + H+ [periplasm] => D-Galactose [cytosol] + H+ [cytosol]
   Genes: XPP27405_1

62. D-glucarate transport via proton symport, reversible (periplasm) (GLCRt2rpp)
   D-Glucarate [periplasm] + H+ [periplasm] => D-Glucarate [cytosol] + H+ [cytosol]
   Genes: XPP26543_1

63. D-glucose transport via ABC system (periplasm) (GLCabcpp), EC 3.6.3.17
   ATP [cytosol] + D-Glucose [periplasm] + H2O [cytosol] => ADP [cytosol] + D-Glucose [cytosol] + H+ [cytosol] + Phosphate [cytosol]
   Genes: XPP26121_1 or XPP26890_1 or XPP27391_1

64. D-glucose transport in via proton symport (periplasm) (GLCt2pp)
   D-Glucose [periplasm] + H+ [periplasm] => D-Glucose [cytosol] + H+ [cytosol]
   Genes: XPP27405_1

65. L-glutamine transport via ABC system (periplasm) (GLNabcpp), EC 3.6.3.21
   ATP [cytosol] + L-Glutamine [periplasm] + H2O [cytosol] => ADP [cytosol] + L-Glutamine [cytosol] + H+ [cytosol] + Phosphate [cytosol]
   Genes: XPP27311_1 or XPP27312_1 or (XPP26945_1 and XPP27902_1) or (XPP27312_1 and XPP27902_1)

66. L-glutamate transport via ABC system (periplasm) (GLUabcpp), EC 3.6.3.21
   ATP [cytosol] + L-Glutamate [periplasm] + H2O [cytosol] => ADP [cytosol] + L-Glutamate [cytosol] + H+ [cytosol] + Phosphate [cytosol]
   Genes: XPP27310_1

67. Sn-Glycerol 3-phosphate transport via ABC system (periplasm) (GLYC3Pabcpp), EC 3.6.3.20
   ATP [cytosol] + Glycerol 3-phosphate [periplasm] + H2O [cytosol] => ADP [cytosol] + Glycerol 3-phosphate [cytosol] + H+ [cytosol] + Phosphate [cytosol]
   Genes: XPP26809_1

68. D-glycerate transport via proton symport, reversible (periplasm) (GLYCAt2rpp)
   (R)-Glycerate [periplasm] + H+ [periplasm] => (R)-Glycerate [cytosol] + H+ [cytosol]
   Genes: XPP26543_1

69. 3-hydroxycinnamic acid transport via proton symport, reversible (periplasm) (HCINNMt2rpp)
   3-hydroxycinnamic acid [periplasm] + H+ [periplasm] => 3-hydroxycinnamic acid [cytosol] + H+ [cytosol]

70. Mercury  Hg2  transport via diffusion  periplasm to cytoplasm (HG2tppi)
   Mercury charged 2 [periplasm] => Mercury charged 2 [cytosol]

71. L-histidine transport via ABC system (periplasm) (HISabcpp), EC 3.6.3.21
   ATP [cytosol] + H2O [cytosol] + L-Histidine [periplasm] => ADP [cytosol] + H+ [cytosol] + L-Histidine [cytosol] + Phosphate [cytosol]
   Genes: XPP27310_1 or (XPP26239_1 and XPP26240_1 and XPP26241_1 and XPP26242_1 and XPP26243_1)

72. 3-(3-hydroxyphenyl)propionate transport via proton symport, reversible (periplasm) (HPPPNt2rpp)
   3-(3-hydroxy-phenyl)propionate [periplasm] + H+ [periplasm] => 3-(3-hydroxy-phenyl)propionate [cytosol] + H+ [cytosol]

73. L-isoleucine transport via ABC system (periplasm) (ILEabcpp)
   ATP [cytosol] + H2O [cytosol] + L-Isoleucine [periplasm] => ADP [cytosol] + H+ [cytosol] + L-Isoleucine [cytosol] + Phosphate [cytosol]
   Genes: XPP27310_1 or (XPP26414_1 and XPP27127_1) or (XPP27127_1 and XPP27259_1) or (XPP26414_1 and XPP27126_1 and XPP27127_1) or (XPP26414_1 and XPP27127_1 and XPP27279_1) or (XPP27126_1 and XPP27127_1 and XPP27259_1) or (XPP27127_1 and XPP27259_1 and XPP27279_1) or (XPP26816_1 and XPP27126_1 and XPP27127_1 and XPP27279_1) or (XPP26240_1 and XPP26814_1 and XPP26815_1 and XPP27127_1 and XPP27281_1) or (XPP26813_1 and XPP26815_1 and XPP27257_1 and XPP27280_1 and XPP27281_1)

74. Isethionate transport via ABC system (periplasm) (ISETACabcpp)
   ATP [cytosol] + H2O [cytosol] + Isethionic acid [periplasm] => ADP [cytosol] + H+ [cytosol] + Isethionic acid [cytosol] + Phosphate [cytosol]
   Genes: XPP25494_1 or XPP26931_1 or XPP27146_1 or XPP27323_1 or (XPP25853_1 and XPP26931_1) or (XPP26872_1 and XPP27146_1) or (XPP26872_1 and XPP27325_1) or (XPP26929_1 and XPP26931_1) or (XPP26931_1 and XPP27549_1) or (XPP25853_1 and XPP26930_1 and XPP26931_1) or (XPP26872_1 and XPP27076_1 and XPP27146_1)

75. L-cysteate transport via ABC system (periplasm) (LCYSTabcpp)
   L-Cysteate [periplasm] + ATP [cytosol] + H2O [cytosol] => L-Cysteate [cytosol] + ADP [cytosol] + H+ [cytosol] + Phosphate [cytosol]
   Genes: XPP25494_1

76. Maltohexaose transport via ABC system (periplasm) (MALTHXabcpp)
   ATP [cytosol] + H2O [cytosol] + Maltohexaose [periplasm] => ADP [cytosol] + H+ [cytosol] + Maltohexaose [cytosol] + Phosphate [cytosol]
   Genes: XPP26809_1

77. Maltose transport via ABC system (periplasm) (MALTabcpp), EC 3.6.3.19
   ATP [cytosol] + H2O [cytosol] + Maltose [periplasm] => ADP [cytosol] + H+ [cytosol] + Maltose [cytosol] + Phosphate [cytosol]
   Genes: XPP26809_1

78. D-methionine transport via ABC system (periplasm) (METDabcpp)
   ATP [cytosol] + H2O [cytosol] + D-Methionine [periplasm] => ADP [cytosol] + H+ [cytosol] + D-Methionine [cytosol] + Phosphate [cytosol]
   Genes: XPP26090_1 or XPP26274_1 or (XPP26274_1 and XPP26275_1 and XPP26276_1)

79. L-methionine transport via ABC system (periplasm) (METabcpp)
   ATP [cytosol] + H2O [cytosol] + L-Methionine [periplasm] => ADP [cytosol] + H+ [cytosol] + L-Methionine [cytosol] + Phosphate [cytosol]
   Genes: XPP26090_1 or XPP26274_1 or XPP27310_1 or (XPP26274_1 and XPP26275_1 and XPP26276_1)

80. Manganese (Mn+2) transport in via proton symport (periplasm) (MNt2pp)
   H+ [periplasm] + Manganese [periplasm] => H+ [cytosol] + Manganese [cytosol]
   Genes: XPP26922_1 and XPP26923_1

81. Methanesulfonate transport via ABC system (periplasm) (MSO3abcpp)
   ATP [cytosol] + H2O [cytosol] + Methanesulfonate [periplasm] => ADP [cytosol] + H+ [cytosol] + Methanesulfonate [cytosol] + Phosphate [cytosol]
   Genes: XPP25494_1 or XPP26931_1 or XPP27323_1 or (XPP25853_1 and XPP26931_1) or (XPP26929_1 and XPP26931_1) or (XPP26931_1 and XPP27549_1) or (XPP25853_1 and XPP26930_1 and XPP26931_1)

82. Passive diffusion (M_XYLtpp)
   M-Xylene [periplasm] <=> M-Xylene [cytosol]

83. Nickel transport out via antiport (periplasm) (NI2t4pp)
   H+ [periplasm] + Potassium [periplasm] + Nickel [cytosol] => H+ [cytosol] + Potassium [cytosol] + Nickel [periplasm]
   Genes: XPP26932_1 or XPP27512_1

84. Nitrate transport via ABC system (periplasm) (NO3abcpp), EC 3.6.3.26
   ATP [cytosol] + H2O [cytosol] + Nitrate [periplasm] => ADP [cytosol] + H+ [cytosol] + Nitrate [cytosol] + Phosphate [cytosol]
   Genes: XPP27149_1 or (XPP26929_1 and XPP27076_1) or (XPP27078_1 and XPP27149_1) or (XPP27078_1 and XPP27322_1) or (XPP27078_1 and XPP27149_1 and XPP27570_1) or (XPP27078_1 and XPP27322_1 and XPP27570_1)

85. Ornithine transport via ABC system (periplasm) (ORNabcpp), EC 3.6.3.21
   ATP [cytosol] + H2O [cytosol] + Ornithine [periplasm] => ADP [cytosol] + H+ [cytosol] + Ornithine [cytosol] + Phosphate [cytosol]
   Genes: XPP26945_1

86. Phosphatidate transport via ABC system (n-C12:0, periplasm) (PA120abcpp)
   ATP [cytosol] + H2O [cytosol] + 1,2-didodecanoyl-sn-glycerol 3-phosphate [cytosol] => ADP [cytosol] + H+ [cytosol] + 1,2-didodecanoyl-sn-glycerol 3-phosphate [periplasm] + Phosphate [cytosol]
   Genes: XPP27614_1 or XPP27899_1

87. Phosphatidate transport via ABC system (n-C14:0, periplasm) (PA140abcpp)
   ATP [cytosol] + H2O [cytosol] + 1,2-ditetradecanoyl-sn-glycerol 3-phosphate [cytosol] => ADP [cytosol] + H+ [cytosol] + 1,2-ditetradecanoyl-sn-glycerol 3-phosphate [periplasm] + Phosphate [cytosol]
   Genes: XPP27614_1 or XPP27899_1

88. Phosphatidate transport via ABC system (n-C14:1, periplasm) (PA141abcpp)
   ATP [cytosol] + H2O [cytosol] + 1,2-ditetradec-7-enoyl-sn-glycerol 3-phosphate [cytosol] => ADP [cytosol] + H+ [cytosol] + 1,2-ditetradec-7-enoyl-sn-glycerol 3-phosphate [periplasm] + Phosphate [cytosol]
   Genes: XPP27614_1 or XPP27899_1

89. Phosphatidate transport via ABC system (n-C16:0, periplasm) (PA160abcpp)
   ATP [cytosol] + H2O [cytosol] + 1,2-dihexadecanoyl-sn-glycerol 3-phosphate [cytosol] => ADP [cytosol] + H+ [cytosol] + 1,2-dihexadecanoyl-sn-glycerol 3-phosphate [periplasm] + Phosphate [cytosol]
   Genes: XPP27614_1 or XPP27899_1